EMBL GEMs Pseudooceanicola flagellatus CGMCC 1 12644: Methylglyoxal Metabolism
Organism: Pseudooceanicola flagellatus CGMCC 1 12644
5 reactions and 8 genes.
The model file names no subsystems; reactions are grouped by the subsystem or pathway that their identifiers have in BiGG, VMH, KEGG or MetaCyc, so a group may be only a fragment of its pathway.

- H+ + D-Lactaldehyde + Nicotinamide adenine dinucleotide - reduced <-> (R)-Propane-1,2-diol + Nicotinamide adenine dinucleotide in the cytosol. Lacaldehyde reductase (R-propane-1,2-diol forming) (EC 1.1.1.77), encoded by WP_084353096.1.
- Dihydroxyacetone phosphate -> Methylglyoxal + Phosphate in the cytosol. Methylglyoxal synthase (EC 4.2.3.3), encoded by WP_084352277.1 (can also be spontaneous).
- H+ + Methylglyoxal + Nicotinamide adenine dinucleotide phosphate - reduced -> Acetol + Nicotinamide adenine dinucleotide phosphate in the cytosol. Aldose reductase (methylglyoxal) (EC 1.1.1.-), encoded by WP_084350389.1 or WP_084352928.1 or WP_084353005.1.
- Reduced glutathione + Methylglyoxal -> (R)-S-Lactoylglutathione in the cytosol. Lactoylglutathione lyase (EC 4.4.1.5), encoded by WP_084353799.1 or WP_084354294.1.
- H2O + (R)-S-Lactoylglutathione -> Reduced glutathione + H+ + D-Lactate in the cytosol. Hydroxyacylglutathione hydrolase (EC 3.1.2.6), encoded by WP_084355085.1.

Genes: WP_084350389.1, WP_084352928.1, WP_084353005.1, WP_084355085.1, WP_084353096.1, WP_084353799.1, WP_084354294.1, WP_084352277.1